Organism: Thioclava dalianensis. Proteins placed by automatic annotation (unreviewed entries).

Sub-pathway: UDP-alpha-D-glucuronate from UDP-alpha-D-glucose
Step 1 of 1: UDP-glucose 6-dehydrogenase (EC 1.1.1.22). Genes: DL1_18215 (A0A074T877), DL1_11560 (A0A074T9W6)
  UDP-alpha-D-glucose + 2 NAD(+) + H2O = UDP-alpha-D-glucuronate + 2 NADH + 3 H(+) [RHEA:23596]

Pathway: UDP-alpha-D-glucuronate biosynthesis (nucleotide-sugar biosynthesis) in Thioclava dalianensis.
